# Glutathione metabolism - Legionella micdadei
KEGG pathway tmc00480
Organism: Legionella micdadei (Prokaryotes > Bacteria > other Gammaproteobacteria > Legionella)
Genes are placed on KEGG's reference pathway by orthology. The organism may not use every step.
Class: Metabolism > Metabolism of other amino acids

Glutathione biosynthesis, glutamate => glutathione (module M00118, complete in this genome)
Step 1: L-Glutamate => gamma-L-Glutamyl-L-cysteine. ATP + L-Glutamate + L-Cysteine <=> ADP + Orthophosphate + gamma-L-Glutamyl-L-cysteine (R00894, EC 6.3.2.2). Catalysed by glutamate---cysteine ligase: LMI_2573; glutamate---cysteine ligase / carboxylate-amine ligase: LMI_1311, LMI_1822.
Step 2: gamma-L-Glutamyl-L-cysteine => Glutathione. ATP + gamma-L-Glutamyl-L-cysteine + Glycine <=> ADP + Orthophosphate + Glutathione (R00497, EC 6.3.2.3). Catalysed by glutathione synthase: gshB (LMI_2572).

Further reactions
- 5-Oxoproline => L-Glutamate. ATP + 5-Oxoproline + 2 H2O <=> ADP + Orthophosphate + L-Glutamate (R00251, EC 3.5.2.9). Catalysed by 5-oxoprolinase (ATP-hydrolysing): Oplah (LMI_1564).
- NADPH + Glutathione disulfide => NADP+ + Glutathione. 2 Glutathione + NADP+ <=> Glutathione disulfide + NADPH + H+ (R00115, EC 1.8.1.7). Catalysed by glutathione reductase (NADPH): gor (LMI_0604).
- Glutathione => Glutathione disulfide. Hydrogen peroxide + 2 Glutathione <=> Glutathione disulfide + 2 H2O (R00274, EC 1.11.1.9). Catalysed by glutathione peroxidase: GPXHA (LMI_2777).
- Glutathione => Cys-Gly + L-Glutamate. Glutathione + H2O <=> Cys-Gly + L-Glutamate (R00494, EC 3.4.19.13). Catalysed by gamma-glutamyltranspeptidase / glutathione hydrolase: ggt (LMI_0302).
- Cys-Gly => Glycine + L-Cysteine. Cys-Gly + H2O <=> L-Cysteine + Glycine (R00899, EC 3.4.11.1, 3.4.11.2). Catalysed by leucyl aminopeptidase: pepA (LMI_0980), pepA (LMI_0982); aminopeptidase N: pepN (LMI_0216).
- Glutathione + L-Amino acid => (5-L-Glutamyl)-L-amino acid + Cys-Gly. Glutathione + L-Amino acid <=> Cys-Gly + (5-L-Glutamyl)-L-amino acid (R01262, EC 2.3.2.2). Catalysed by gamma-glutamyltranspeptidase / glutathione hydrolase: ggt.
- RX + Glutathione => R-S-Glutathione. RX + Glutathione <=> Halide + R-S-Glutathione (R03522, EC 2.5.1.18). Catalysed by glutathione S-transferase: gstB (LMI_1196).
- R-S-Glutathione => R-S-Cysteinylglycine + L-Glutamate. R-S-Glutathione + H2O <=> R-S-Cysteinylglycine + L-Glutamate (R03916, EC 2.3.2.2). Catalysed by gamma-glutamyltranspeptidase / glutathione hydrolase: ggt.
- R-S-Cysteinylglycine => S-Substituted L-cysteine + Glycine. R-S-Cysteinylglycine + H2O <=> S-Substituted L-cysteine + Glycine (R04951, EC 3.4.11.1, 3.4.11.2). Catalysed by leucyl aminopeptidase: pepA; aminopeptidase N: pepN.
- NADP+ => NADPH. Isocitrate + NADP+ <=> 2-Oxoglutarate + CO2 + NADPH + H+ (R00267, EC 1.1.1.42). Catalysed by isocitrate dehydrogenase: icd (LMI_2069).
- Putrescine => Spermidine. S-Adenosylmethioninamine + Putrescine <=> 5'-Methylthioadenosine + Spermidine (R01920, EC 2.5.1.16). Catalysed by spermidine synthase: LMI_1891.
- Cadaverine => Aminopropylcadaverine. S-Adenosylmethioninamine + Cadaverine <=> 5'-Methylthioadenosine + Aminopropylcadaverine (R08359, EC 2.5.1.16). Catalysed by spermidine synthase: LMI_1891.

Modules complete in this genome
- Glutathione biosynthesis, glutamate => glutathione (M00118)
